A KEGG organism pathway
Organism: Legionella hackeliae (Prokaryotes > Bacteria > other Gammaproteobacteria > Legionella)
Projected from a reference pathway through KEGG orthologs, so not all of it need apply to this organism.

Reaction sequence 1:
(1) L-Aspartate => Iminoaspartate. L-Aspartate + Oxygen <=> Iminoaspartate + Hydrogen peroxide (R00481, EC 1.4.3.16). Catalysed by L-aspartate oxidase: nadB (LHA_1224).
(2) Iminoaspartate => Quinolinate. Quinolinate + 2 H2O + Orthophosphate <=> Iminoaspartate + Glycerone phosphate (R04292, EC 2.5.1.72). Catalysed by quinolinate synthase: LHA_1223.
(3) Quinolinate => Nicotinate D-ribonucleotide. Nicotinate D-ribonucleotide + Diphosphate + CO2 <=> Quinolinate + 5-Phospho-alpha-D-ribose 1-diphosphate (R03348, EC 2.4.2.19). Catalysed by nicotinate-nucleotide pyrophosphorylase (carboxylating): nadC (LHA_1230).
(4) Nicotinate D-ribonucleotide <=> Deamino-NAD+. ATP + Nicotinate D-ribonucleotide <=> Diphosphate + Deamino-NAD+ (R03005, EC 2.7.7.18). Catalysed by nicotinate-nucleotide adenylyltransferase: nadD (LHA_1837).
(5) Deamino-NAD+ => NAD+. ATP + Deamino-NAD+ + L-Glutamine + H2O <=> AMP + Diphosphate + NAD+ + L-Glutamate (R00257, EC 6.3.5.1). Catalysed by NAD+ synthase (glutamine-hydrolysing): nadE (LHA_1143).

Further reactions:
- Succinate semialdehyde => Succinate. Succinate semialdehyde + NAD+ + H2O <=> Succinate + NADH + H+ (R00713, EC 1.2.1.16). Catalysed by succinate-semialdehyde dehydrogenase / glutarate-semialdehyde dehydrogenase: gabD (LHA_1558).
- Succinate semialdehyde => Succinate. Succinate semialdehyde + NADP+ + H2O <=> Succinate + NADPH + H+ (R00714, EC 1.2.1.16, 1.2.1.79). Catalysed by succinate-semialdehyde dehydrogenase / glutarate-semialdehyde dehydrogenase: gabD.
- Nicotinate D-ribonucleotide <=> Nicotinate. Nicotinate D-ribonucleotide + Diphosphate + ADP + Orthophosphate <=> Nicotinate + 5-Phospho-alpha-D-ribose 1-diphosphate + ATP + H2O + H+ (R01724, EC 6.3.4.21). Catalysed by nicotinate phosphoribosyltransferase: pncB (LHA_1754).
- Nicotinate D-ribonucleotide => Nicotinate D-ribonucleoside. Nicotinate D-ribonucleotide + H2O <=> Nicotinate D-ribonucleoside + Orthophosphate (R03346, EC 3.1.3.5). Catalysed by 5'/3'-nucleotidase: surE (LHA_1938).
- Nicotinate D-ribonucleoside <=> Nicotinate. Nicotinate D-ribonucleoside + Orthophosphate <=> Nicotinate + alpha-D-Ribose 1-phosphate + H+ (R02295, EC 2.4.2.1). Catalysed by purine-nucleoside phosphorylase: xapA (LHA_1867).
- Deamino-NAD+ => Nicotinate D-ribonucleotide. Deamino-NAD+ + H2O <=> AMP + Nicotinate D-ribonucleotide (R03004, EC 3.6.1.22). Catalysed by NAD+ diphosphatase: nudC (LHA_0510).
- Nicotinamide => Nicotinate. Nicotinamide + H2O <=> Nicotinate + Ammonia (R01268, EC 3.5.1.19). Catalysed by nicotinamidase/pyrazinamidase: pncA (LHA_1753).
- NAD+ => Nicotinamide D-ribonucleotide. NAD+ + H2O <=> AMP + Nicotinamide D-ribonucleotide (R00103, EC 3.6.1.22). Catalysed by NAD+ diphosphatase: nudC.
- Nicotinamide D-ribonucleotide <=> NAD+. ATP + Nicotinamide D-ribonucleotide <=> Diphosphate + NAD+ (R00137, EC 2.7.7.18). Catalysed by nicotinate-nucleotide adenylyltransferase: nadD.
- NAD+ => NADP+. ATP + NAD+ <=> ADP + NADP+ (R00104, EC 2.7.1.23). Catalysed by NAD+ kinase: ppnK (LHA_3057).
- NAD+ <=> NADP+. NADPH + NAD+ + H+ <=> NADP+ + NADH + H+ (R13176, EC 7.1.1.1). Catalysed by proton-translocating NAD(P)+ transhydrogenase subunit alpha: pntAb (LHA_1314), pntAA (LHA_1315); proton-translocating NAD(P)+ transhydrogenase subunit beta: pntB (LHA_1313).
- Nicotinamide D-ribonucleotide => Nicotinate D-ribonucleotide. Nicotinamide D-ribonucleotide + H2O <=> Nicotinate D-ribonucleotide + Ammonia (R02322, EC 3.5.1.42). Catalysed by nicotinamide-nucleotide amidase: CinA (LHA_2277), LHA_2012.
- Nicotinamide D-ribonucleotide => Nicotinamide-beta-riboside. Nicotinamide D-ribonucleotide + H2O <=> Nicotinamide-beta-riboside + Orthophosphate (R02323, EC 3.1.3.5). Catalysed by 5'/3'-nucleotidase: surE.
- Nicotinamide-beta-riboside <=> Nicotinamide. Nicotinamide-beta-riboside + Orthophosphate <=> Nicotinamide + alpha-D-Ribose 1-phosphate (R02294, EC 2.4.2.1). Catalysed by purine-nucleoside phosphorylase: xapA.

This pathway is Nicotinate and nicotinamide metabolism - Legionella hackeliae.
KEGG pathway lha00760
Class: Metabolism > Metabolism of cofactors and vitamins

Modules complete in this genome:
- NAD biosynthesis, aspartate => quinolinate => NAD (M00115)
